Energy Metabolism in Acidithrix ferrooxidans Py F3
Subsystem of EMBL GEMs Acidithrix ferrooxidans Py F3, a genome-scale metabolic model of Acidithrix ferrooxidans Py F3. It holds 3 reactions and 4 genes.
The model file names no subsystems; reactions are grouped by the subsystem or pathway that their identifiers have in BiGG, VMH, KEGG or MetaCyc, so a group may be only a fragment of its pathway.

- FADH2 + Menaquinone 8 => FAD + Menaquinol 8 in the cytosol. Menaquinone:FAD oxidoreductase, encoded by WP_052606013.1 and WP_052607104.1 and WP_082058711.1.
- FADH2 + 2 NAD+ + Ferredoxin (reduced form 4:2) <=> FAD + 2 NADH + Ferredoxin (oxidized form 4:2) in the cytosol. NAD:FAD oxidoreductase, encoded by WP_052607104.1 and WP_082058711.1.
- 3 H+ [cytosol] + NADH [cytosol] + Ubiquinone [cytosol] => NAD+ [cytosol] + 2 H+ [extracellular space] + Ubiquinol [cytosol]. NADH dehydrogenase, encoded by WP_052604355.1.